Monoterpenoid biosynthesis - Arabidopsis thaliana (thale cress)
KEGG pathway ath00902
Organism: Arabidopsis thaliana (thale cress) (Eukaryotes > Plants > Eudicots > Mustard family)
Class: Metabolism > Metabolism of terpenoids and polyketides

Monoterpenoids (C10 terpenoids) are a group of terpenoids consisting of two isoprene units. They are derived from geranyl diphosphate (GPP). Most monoterpenoids are volatile oils with highly distinctive aromas and flavors, such as essential oils, turpentine, and oleoresins of coniferous plants. This map shows some examples. The monoterpene ketone l-menthone is specifically converted to l-menthol and d-neomenthol in mature peppermint leaves. The iridoids constitute a family of highly oxygenated monoterpenes, mixtures of which are present in many medicinal plants, such as valerian. They are derived from geraniol or nerol via oxidation of a terminal methyl group. The cyclopentane ring of loganin can itself be cleaved in a further P450-dependent step, leading to secologanin, which provides the carbon skeleton for many powerfully bioactive secondary metabolites of indole alkaloids.

Reactions
Geranyl diphosphate => Myrcene. Geranyl diphosphate <=> Myrcene + Diphosphate (R02009, EC 4.2.3.15). Catalysed by myrcene/ocimene synthase: TPS10 (AT2G24210), AT3G25810.
(-)-Menthone => (+)-Neomenthol. (+)-Neomenthol + NADP+ <=> (-)-Menthone + NADPH + H+ (R02548, EC 1.1.1.208). Catalysed by (+)-neomenthol dehydrogenase: SDR2 (AT2G24190), SDR1 (AT3G61220).
Geranyl diphosphate => (-)-alpha-Terpineol. Geranyl diphosphate + H2O <=> (-)-alpha-Terpineol + Diphosphate (R06421, EC 4.2.3.108). Catalysed by 1,8-cineole synthase: TPS-CIN (AT3G25820), TPS-CIN (AT3G25830).
(-)-alpha-Terpineol <=> 1,8-Cineole (R06422, EC 4.2.3.108). Catalysed by 1,8-cineole synthase: TPS-CIN.
Geranyl diphosphate => (+)-Linalool. Geranyl diphosphate + H2O <=> (+)-Linalool + Diphosphate (R07631, EC 4.2.3.25). Catalysed by (3S)-linalool synthase: TPS14 (AT1G61680).

Compounds on the reference map, across all species
Geranyl diphosphate; (-)-Menthol; (S)-Limonene; (+)-Neomenthol; (+)-Camphor; (-)-Menthone; 6-Oxocineole; (-)-trans-Carveol; (-)-trans-Isopiperitenol; Loganin; Geraniol; Loganate; (+)-Borneol; (-)-Carvone; Secologanin; Secologanate; (-)-endo-Fenchol; (-)-Perillyl alcohol; Sabinene hydrate; (-)-Isopiperitenone; 6-endo-Hydroxycineole; (+)-Bornyl diphosphate; (6E)-8-Hydroxylinalool; 1,6,6-Trimethyl-2,7-dioxabicyclo[3.2.2]nonan-3-one; 4,5-Dihydro-5,5-dimethyl-4-(3-oxobutyl)furan-2(3H)-one; Iridotrial; Deoxyloganin; Myrcene; (R)-Limonene; (+)-Camphene; (-)-Camphene; (-)-beta-Pinene; (-)-alpha-Pinene; Asperuloside; Gentiopicrin; cis-trans-Nepetalactol; 1,8-Cineole; Pulegone; (+)-3-Carene; (+)-(S)-Carvone; (-)-Linalool; (+)-Linalool; (-)-alpha-Terpineol; (+)-trans-Carveol; 7-Deoxyloganate; 10-Deoxygeniposidic acid; Geniposidic acid; (+)-cis-Isopulegone; (+)-Isomenthone; (6E)-8-Hydroxygeraniol; (6E)-8-Oxogeranial; (+)-Menthofuran; (4R,7S)-7-Isopropyl-4-methyloxepan-2-one; (6E)-8-Oxolinalool; 7-Deoxyloganetate; 7-Deoxyloganetin; (R)-Ipsdienol; Ipsdienone; Geranyl phosphate; 7-Deoxyloganetic alcohol; (S)-8-Oxocitronellyl enol

Related pathways
Terpenoid backbone biosynthesis; Indole alkaloid biosynthesis

References
Davis EM et al. Monoterpene metabolism. Cloning, expression, and characterization of menthone reductases from peppermint. Plant Physiol 137:873-81 (2005) doi:10.1104/pp.104.053306
Duetz WA et al. Biotransformation of D-limonene to (+) trans-carveol by toluene-grown Rhodococcus opacus PWD4 cells. Appl Environ Microbiol 67:2829-32 (2001) doi:10.1128/AEM.67.6.2829-2832.2001
Chen F et al. Characterization of a root-specific Arabidopsis terpene synthase responsible for the formation of the volatile monoterpene 1,8-cineole. Plant Physiol 135:1956-66 (2004) doi:10.1104/pp.104.044388
Trudgill PW. Microbial metabolism of monoterpenes--recent developments. Biodegradation 1:93-105 (1990) PMID:1368150
Ikeda H et al. Acyclic monoterpene primary alcohol:NADP+ oxidoreductase of Rauwolfia serpentina cells: the key enzyme in biosynthesis of monoterpene alcohols. J Biochem 109:341-7 (1991) PMID:1864846
Yamamoto H et al. Secologanin synthase which catalyzes the oxidative cleavage of loganin into secologanin is a cytochrome P450. Phytochemistry 53:7-12 (2000) doi:10.1016/S0031-9422(99)00471-9
Katano N et al. 7-Deoxyloganin 7-hydroxylase in Lonicera japonica cell cultures. Phytochemistry 58:53-8 (2001) doi:10.1016/S0031-9422(01)00181-9
